Lipids in Porphyrobacter cryptus DSM 12079
Subsystem of EMBL GEMs Porphyrobacter cryptus DSM 12079, a genome-scale metabolic model of Porphyrobacter cryptus DSM 12079. It holds 5 reactions and 4 genes.
The model file names no subsystems; reactions are grouped by the subsystem or pathway that their identifiers have in BiGG, VMH, KEGG or MetaCyc, so a group may be only a fragment of its pathway.

1. Acetyl CoA C acyltransferase  decanoyl CoA, EC 2.3.1.16
   Acetyl-CoA + Decanoyl CoA <-> 3-Oxododecanoyl-CoA + Coenzyme A  (cytosol)
   Genes: WP_027443472.1

2. Acetyl CoA C acyltransferase  dodecanoyl CoA
   Acetyl-CoA + Dodecanoyl CoA n C120CoA <-> 3-Oxotetradecanoyl-CoA + Coenzyme A  (cytosol)
   Genes: WP_027443472.1

3. Acyl CoA dehydrogenase  2 methylbutnoyl CoA, EC 1.3.99.2
   O2 + 2 2-Methylbutanoyl-CoA -> 2 H2O + 2 Trans-2-Methylbut-2-enoyl-CoA  (cytosol)
   Genes: WP_027443470.1

4. Acyl CoA dehydrogenase  decanoyl CoA, EC 1.1.1, 1.3.99.3
   Nicotinamide adenine dinucleotide + Decanoyl CoA <-> Trans-Dec-2-enoyl-CoA + H+ + Nicotinamide adenine dinucleotide - reduced  (cytosol)
   Genes: WP_027443500.1 or WP_051221316.1

5. Acyl CoA dehydrogenase  dodecanoyl CoA
   Nicotinamide adenine dinucleotide + Dodecanoyl CoA n C120CoA <-> H+ + Nicotinamide adenine dinucleotide - reduced + Trans Dodec 2 enoyl CoA  (cytosol)
   Genes: WP_027443500.1 or WP_051221316.1

Genes: WP_027443472.1, WP_027443470.1, WP_027443500.1, WP_051221316.1